Organism: Solanum tuberosum
Source: PlantRegMap
Method: promoter motif matches that lie in conserved elements or pass the FunTFBS conservation filter

Targets with a functional binding site (FunTFBS) (34):
PGSC0003DMG400000729, PGSC0003DMG400001372, PGSC0003DMG400001407, PGSC0003DMG400001638, PGSC0003DMG400003685, PGSC0003DMG400003917, PGSC0003DMG400005469, PGSC0003DMG400006921, PGSC0003DMG400008267, PGSC0003DMG400009985, PGSC0003DMG400012316, PGSC0003DMG400013467, PGSC0003DMG400018754, PGSC0003DMG400019523, PGSC0003DMG400019728, PGSC0003DMG400020456, PGSC0003DMG400021163, PGSC0003DMG400022286, PGSC0003DMG400022816, PGSC0003DMG400023518, PGSC0003DMG400026011, PGSC0003DMG400026924, PGSC0003DMG400027745, PGSC0003DMG400028460, PGSC0003DMG400028809,
PGSC0003DMG400029555, PGSC0003DMG400029556, PGSC0003DMG400040399, PGSC0003DMG400045530, PGSC0003DMG401006167, PGSC0003DMG401023373, PGSC0003DMG402009395, PGSC0003DMG402022285, PGSC0003DMG403007553

Targets with a motif in a conserved element (76):
PGSC0003DMG400000032, PGSC0003DMG400000634, PGSC0003DMG400000684, PGSC0003DMG400000930, PGSC0003DMG400002775, PGSC0003DMG400003061, PGSC0003DMG400003289, PGSC0003DMG400003581, PGSC0003DMG400004792, PGSC0003DMG400004833, PGSC0003DMG400005122, PGSC0003DMG400005832, PGSC0003DMG400006084, PGSC0003DMG400006193, PGSC0003DMG400006211, PGSC0003DMG400006400, PGSC0003DMG400006402, PGSC0003DMG400007349, PGSC0003DMG400008033, PGSC0003DMG400009269, PGSC0003DMG400009932, PGSC0003DMG400010212, PGSC0003DMG400010444, PGSC0003DMG400010537, PGSC0003DMG400010680,
PGSC0003DMG400012425, PGSC0003DMG400012607, PGSC0003DMG400012708, PGSC0003DMG400014149, PGSC0003DMG400014492, PGSC0003DMG400015165, PGSC0003DMG400016914, PGSC0003DMG400017518, PGSC0003DMG400018724, PGSC0003DMG400019567, PGSC0003DMG400019677, PGSC0003DMG400020539, PGSC0003DMG400021174, PGSC0003DMG400021343, PGSC0003DMG400021721, PGSC0003DMG400022183, PGSC0003DMG400023941, PGSC0003DMG400024370, PGSC0003DMG400024532, PGSC0003DMG400025266, PGSC0003DMG400025833, PGSC0003DMG400027377, PGSC0003DMG400027546, PGSC0003DMG400027569, PGSC0003DMG400027786,
PGSC0003DMG400027905, PGSC0003DMG400028148, PGSC0003DMG400028485, PGSC0003DMG400028594, PGSC0003DMG400028995, PGSC0003DMG400030471, PGSC0003DMG400030960, PGSC0003DMG400031735, PGSC0003DMG400031753, PGSC0003DMG400032829, PGSC0003DMG400033051, PGSC0003DMG400035001, PGSC0003DMG400039457, PGSC0003DMG400041136, PGSC0003DMG400041727, PGSC0003DMG400044116, PGSC0003DMG400044318, PGSC0003DMG401000018, PGSC0003DMG401018530, PGSC0003DMG401019255, PGSC0003DMG401024882, PGSC0003DMG401028574, PGSC0003DMG401031204, PGSC0003DMG402011958, PGSC0003DMG402020664,
PGSC0003DMG403030108

Regulon: PGSC0003DMG400016962 targets
